MapMan bin: amino acid metabolism > degradation > serine-glycine-cysteine group > serine
Species: Eucalyptus grandis
Database: MapMan bin assignment (MapMan 3, Phytozome 201)
Identifier: 13.2.5.1
Parent bin: amino acid metabolism > degradation > serine-glycine-cysteine group
Child terms with annotated genes: amino acid metabolism > degradation > serine-glycine-cysteine group > serine (1)

amino acid metabolism > degradation > serine-glycine-cysteine group > serine (1):
- glycerate
